EMBL GEMs Mycobacterium mageritense DSM 44476 CIP 104973: Inorganic Ion Transport and Metabolism
Organism: Mycobacterium mageritense DSM 44476 CIP 104973
32 reactions and 18 genes.
The model file names no subsystems; reactions are grouped by the subsystem or pathway that their identifiers have in BiGG, VMH, KEGG or MetaCyc, so a group may be only a fragment of its pathway.

reaction | equation | compartment | EC | gene rule | PMID
CAt6pp: Calcium / sodium antiporter (1:1) | Calcium [cytosol] + Sodium [periplasm] <=> Sodium [cytosol] + Calcium [periplasm] | several | - | WP_036436318.1 | -
CLt3_2pp: Chloride transport out via proton antiport (2:1) (periplasm) | H+ [cytosol] + 2 Chloride [periplasm] => 2 Chloride [cytosol] + H+ [periplasm] | several | - | WP_036437671.1 or WP_051578673.1 | -
COBALT2abcpp: Cobalt (Co+2) ABC transporter (periplasm) | ATP [cytosol] + Co2+ [cytosol] + H2O [cytosol] => ADP [cytosol] + H+ [cytosol] + Phosphate [cytosol] + Co2+ [periplasm] | several | - | WP_036432573.1 or WP_036438050.1 or WP_081812790.1 | -
ENTERGLCT1: Glycosyl transferase | Enterochelin + UDPglucose => H+ + UDP + Enterobactin monoglycosylated | cytosol | - | - | -
ENTERGLCT2: Glycosyl transferase | UDPglucose + Enterobactin monoglycosylated => H+ + UDP + Salmochelin-S4 | cytosol | - | - | -
FDMO: FMNH2-dependent monooxygenase | Reduced FMN + Isethionic acid + O2 => FMN + Glycolaldehyde + H+ + H2O + Sulfite | cytosol | 1.14.14.5 | WP_036439292.1 | -
FDMO2: FMNH2-dependent monooxygenase (methanesulfonate) | Reduced FMN + Methanesulfonate + O2 => Formaldehyde + FMN + H+ + H2O + Sulfite | cytosol | 1.14.14.5 | WP_036439292.1 | -
FDMO3: FMNH2-dependent monooxygenase (ethanesulfonate) | Ethanesulfonate + Reduced FMN + O2 => Acetaldehyde + FMN + H+ + H2O + Sulfite | cytosol | - | WP_036439292.1 | -
FDMO4: FMNH2-dependent monooxygenase (butanesulfonate) | Butanesulfonate + Reduced FMN + O2 => Butanal + FMN + H+ + H2O + Sulfite | cytosol | 1.14.14.5 | WP_036439292.1 | -
FDMO6: FMNH2-dependent monooxygenase (sulfoacetate) | Reduced FMN + O2 + Sulfoacetate => FMN + Glyoxylate + H+ + H2O + Sulfite | cytosol | - | WP_036439292.1 | -
FEENTERtex: Enterochelin transport (secretion periplasm) | Enterochelin [periplasm] + H+ [periplasm] => H+ [cytosol] + Enterochelin [extracellular space] | several | - | - | -
HG2abcpp: Mercury (Hg+2) ABC transporter (periplasm) | ATP [cytosol] + H2O [cytosol] + Hg2+ [cytosol] => ADP [cytosol] + H+ [cytosol] + Phosphate [cytosol] + Hg2+ [periplasm] | several | - | WP_036432573.1 or WP_081812790.1 | -
Kt2pp: Potassium transport in via proton symport (periplasm) | H+ [periplasm] + Potassium [periplasm] => H+ [cytosol] + Potassium [cytosol] | several | - | WP_036428303.1 or WP_036435040.1 | -
MG2uabcpp: Magnesium (Mg+2) ABC transporter (ubtake, periplasm) | ATP [cytosol] + H2O [cytosol] + Magnesium [periplasm] => ADP [cytosol] + H+ [cytosol] + Magnesium [cytosol] + Phosphate [cytosol] | several | 3.6.3.2 | WP_036434650.1 or WP_081812791.1 | -
NAt3_2pp: Sodium proton antiporter (H:NA is 2) (periplasm) | Sodium [cytosol] + 2 H+ [periplasm] => 2 H+ [cytosol] + Sodium [periplasm] | several | - | WP_036432373.1 or WP_036437273.1 | -
NAt3pp: Sodium transport out via proton antiport (cytoplasm to periplasm) | Sodium [cytosol] + H+ [periplasm] => H+ [cytosol] + Sodium [periplasm] | several | - | WP_036430774.1 | -
NH4tpp: Ammonia reversible transport (periplasm) | Ammonium [periplasm] <=> Ammonium [cytosol] | several | - | none (spontaneous) | -
O2tpp: O2 transport via diffusion (periplasm) | O2 [periplasm] <=> O2 [cytosol] | several | - | none (spontaneous) | -
PIt2rpp: Phosphate reversible transport via symport (periplasm) | H+ [periplasm] + Phosphate [periplasm] <=> H+ [cytosol] + Phosphate [cytosol] | several | - | - | -
SALCHS4tex: Salmochelin S4 transport secretion periplasm | H+ [periplasm] + Salmochelin-S4 [periplasm] => H+ [cytosol] + Salmochelin-S4 [extracellular space] | several | - | - | -
CD2abcpp: Cadmium (Cd+2) ABC transporter (periplasm) | ATP [cytosol] + Cadmium [cytosol] + H2O [cytosol] => ADP [cytosol] + H+ [cytosol] + Phosphate [cytosol] + Cadmium [periplasm] | several | 3.6.3.46 | WP_036432573.1 or WP_081812790.1 | -
CD2tpp: Cadmium (+2) transport in via permease (no H+) | Cadmium [periplasm] => Cadmium [cytosol] | several | - | - | -
CU2abcpp: Copper (Cu+2) ABC transporter (periplasm) | ATP [cytosol] + Cu2+ [cytosol] + H2O [cytosol] => ADP [cytosol] + H+ [cytosol] + Phosphate [cytosol] + Cu2+ [periplasm] | several | 3.6.3.4 | WP_036432573.1 or WP_081812790.1 | -
CU2tpp: Copper transport in via permease (no H+) | Cu2+ [periplasm] => Cu2+ [cytosol] | several | - | - | -
FE2abcpp: Iron (II) transport via ABC system (periplasm) | ATP [cytosol] + H2O [cytosol] + Fe2+ [periplasm] => ADP [cytosol] + Fe2+ [cytosol] + H+ [cytosol] + Phosphate [cytosol] | several | - | WP_036437928.1 or WP_036442632.1 or WP_036442847.1 | -
FE2t3pp: Iron (Fe+2) transport out via proton antiport (periplasm) | Fe2+ [cytosol] + H+ [periplasm] => H+ [cytosol] + Fe2+ [periplasm] | several | - | - | -
FE2t2pp: Iron (II) transport in via proton symport (periplasm) | Fe2+ [periplasm] + H+ [periplasm] => Fe2+ [cytosol] + H+ [cytosol] | several | - | WP_036433834.1 | -
FEROpp: Ferroxidase | 4 Fe2+ + 4 H+ + O2 => 4 Fe3+ + 2 H2O | periplasm | 1.16.3.1 | - | -
NI2abcpp: Nickle (Ni+2) ABC transporter (periplasm) | ATP [cytosol] + H2O [cytosol] + Nickel [cytosol] => ADP [cytosol] + H+ [cytosol] + Phosphate [cytosol] + Nickel [periplasm] | several | 3.6.3.24 | WP_036432573.1 or WP_081812790.1 | -
NI2uabcpp: Nickel transport via ABC system (uptake, periplasm) | ATP [cytosol] + H2O [cytosol] + Nickel [periplasm] => ADP [cytosol] + H+ [cytosol] + Nickel [cytosol] + Phosphate [cytosol] | several | 3.6.3.24 | WP_081812791.1 | -
ZN2abcpp: Zinc (Zn+2) ABC transporter, efflux (periplasm) | ATP [cytosol] + H2O [cytosol] + Zinc [cytosol] => ADP [cytosol] + H+ [cytosol] + Phosphate [cytosol] + Zinc [periplasm] | several | 3.6.3.5 | WP_036432573.1 or WP_081812790.1 | -
ZN2tpp: Zinc transport in via permease (no H+) | Zinc [periplasm] => Zinc [cytosol] | several | - | - | -

Genes: WP_036436318.1, WP_036432573.1, WP_081812790.1, WP_036437671.1, WP_051578673.1, WP_036438050.1, WP_036439292.1, WP_036437928.1, WP_036442632.1, WP_036442847.1, WP_036433834.1, WP_036428303.1, WP_036435040.1, WP_036434650.1, WP_081812791.1, WP_036432373.1, WP_036437273.1, WP_036430774.1